Folate transport and metabolism - Arcanobacterium buesumense
KEGG pathway arca04981
Organism: Arcanobacterium buesumense (Prokaryotes > Bacteria > Actinomycetota > Arcanobacterium)
Genes are placed on KEGG's reference pathway by orthology. The organism may not use every step.
Class: Organismal Systems > Digestive system

Genes:
  HC352_07920: 5-formyltetrahydrofolate cyclo-ligase [K01934; EC 6.3.3.2]
  HC352_02095: dihydrofolate reductase [K00287; EC 1.5.1.3]
  HC352_06585: serine hydroxymethyltransferase [K00600; EC 2.1.2.1]
  HC352_02100: thymidylate synthase [K00560; EC 2.1.1.45]
